Organism: Paraflavitalea soli. Proteins placed by automatic annotation (unreviewed entries).

Sub-pathway: L-glutamate from L-proline
Step 2 of 2: L-glutamate gamma-semialdehyde dehydrogenase (EC 1.2.1.88). Genes: pruA (D3H65_13535, A0A3B7MMI5)
  L-glutamate 5-semialdehyde + NAD(+) + H2O = L-glutamate + NADH + 2 H(+) [RHEA:30235]

Pathway: L-proline degradation into L-glutamate (amino-acid degradation) in Paraflavitalea soli.
